Pathway: Fructose and mannose metabolism - Lentzea guizhouensis
KEGG pathway led00051
Organism: Lentzea guizhouensis (Prokaryotes > Bacteria > Actinomycetota > Lentzea)
The steps and any description are KEGG's general ones. This genome's genes are matched to them by orthology.
Class: Metabolism > Carbohydrate metabolism

[GDP-Man biosynthesis, Fru-6P => GDP-Man (module M01000, complete in this genome)]
(1) D-Fructose 6-phosphate <=> D-Mannose 6-phosphate. D-Mannose 6-phosphate <=> D-Fructose 6-phosphate (R00772, EC 5.3.1.8). Catalysed by mannose-6-phosphate isomerase: BBK82_19230, BBK82_20975.
(2) D-Mannose 6-phosphate <=> D-Mannose 1-phosphate (R01818, EC 5.4.2.8). Catalysed by phosphomannomutase: BBK82_19215, BBK82_18765.
(3) D-Mannose 1-phosphate => GDP-mannose. GTP + D-Mannose 1-phosphate <=> Diphosphate + GDP-mannose (R00885, EC 2.7.7.13). Catalysed by mannose-1-phosphate guanylyltransferase: BBK82_19165.

[Further reactions]
- D-Fructose => D-Fructose 6-phosphate. ATP + D-Fructose <=> ADP + D-Fructose 6-phosphate (R00760, EC 2.7.1.4). Catalysed by fructokinase: BBK82_31020, BBK82_11240.
- D-Fructose 6-phosphate => D-Fructose 1,6-bisphosphate. ATP + D-Fructose 6-phosphate <=> ADP + D-Fructose 1,6-bisphosphate (R00756, EC 2.7.1.11). Catalysed by ATP-dependent phosphofructokinase / diphosphate-dependent phosphofructokinase: BBK82_02140.
- D-Fructose 1,6-bisphosphate => D-Fructose 6-phosphate. D-Fructose 1,6-bisphosphate + H2O <=> D-Fructose 6-phosphate + Orthophosphate (R00762, EC 3.1.3.11). Catalysed by fructose-1,6-bisphosphatase II: BBK82_09875.
- D-Fructose 6-phosphate <=> D-Fructose 1,6-bisphosphate. Diphosphate + D-Fructose 6-phosphate <=> Orthophosphate + D-Fructose 1,6-bisphosphate (R00764, EC 2.7.1.90). Catalysed by ATP-dependent phosphofructokinase / diphosphate-dependent phosphofructokinase: BBK82_02140.
- D-Fructose 1,6-bisphosphate <=> D-Glyceraldehyde 3-phosphate. D-Fructose 1,6-bisphosphate <=> Glycerone phosphate + D-Glyceraldehyde 3-phosphate (R01068, EC 4.1.2.13). Catalysed by fructose-bisphosphate aldolase, class II: BBK82_15660, BBK82_43100.
- D-Glyceraldehyde 3-phosphate <=> Glycerone phosphate (R01015, EC 5.3.1.1). Catalysed by triosephosphate isomerase (TIM): BBK82_27410.
- D-Fructose 1-phosphate <=> Glycerone phosphate + D-Glyceraldehyde (R02568, EC 4.1.2.13). Catalysed by fructose-bisphosphate aldolase, class II: BBK82_15660, BBK82_43100.
- D-Fructose 1-phosphate => D-Fructose 1,6-bisphosphate. ATP + D-Fructose 1-phosphate <=> ADP + D-Fructose 1,6-bisphosphate (R13203, EC 2.7.1.56). Catalysed by 1-phosphofructokinase: BBK82_06490.
- 1,4-beta-D-Mannan => D-Mannose. 1,4-beta-D-Mannan + (n-1) H2O <=> n D-Mannose (R01332, EC 3.2.1.78). Catalysed by mannan endo-1,4-beta-mannosidase: BBK82_38055, BBK82_33585, BBK82_33980, BBK82_37940, BBK82_42255.
- Fructan => D-Fructose. Fructan(n+1) + H2O <=> D-Fructose + Fructan(n) (R00879, EC 3.2.1.80). Catalysed by fructan beta-fructosidase: BBK82_31015, BBK82_31025.
- L-Rhamnose <=> L-Rhamnulose (R02437, EC 5.3.1.14). Catalysed by L-rhamnose isomerase / sugar isomerase: BBK82_39170.
- L-Rhamnulose => L-Rhamnulose 1-phosphate. ATP + L-Rhamnulose <=> ADP + L-Rhamnulose 1-phosphate (R03014, EC 2.7.1.5). Catalysed by rhamnulokinase: BBK82_39180.
- alpha-D-Glucose <=> D-Fructose (R00878, EC 5.3.1.5). Catalysed by xylose isomerase: BBK82_32800.
- D-Sorbitol => alpha-D-Glucose. D-Sorbitol + Oxygen <=> alpha-D-Glucose + Hydrogen peroxide (R11620, EC 1.1.3.41). Catalysed by alditol oxidase: BBK82_04005, BBK82_29275.
- D-Allose 6-phosphate <=> D-Allulose 6-phosphate (R09030, EC 5.3.1.6). Catalysed by ribose 5-phosphate isomerase B: BBK82_04765.
- L-Fucose => L-Fucono-1,5-lactone. L-Fucose + NAD+ <=> L-Fucono-1,5-lactone + NADH + H+ (R08926, EC 1.1.1.122). Catalysed by D-threo-aldose 1-dehydrogenase: BBK82_12090.
- L-Fucono-1,5-lactone => L-Fuconate. L-Fucono-1,5-lactone + H2O <=> L-Fuconate (R10689, EC 3.1.1.120). Catalysed by L-fucono-1,5-lactonase: BBK82_12085, BBK82_39265.
- L-Fuconate => 2-Dehydro-3-deoxy-L-fuconate. L-Fuconate <=> 2-Dehydro-3-deoxy-L-fuconate + H2O (R03688, EC 4.2.1.68). Catalysed by L-fuconate dehydratase: BBK82_12115.
- D-Mannitol 1-phosphate <=> Mannitol. D-Mannitol 1-phosphate + H2O <=> Mannitol + Orthophosphate (R02167, EC 3.1.3.22). Catalysed by mannitol-1-/sugar-/sorbitol-6-phosphatase: BBK82_37125.

[Modules complete in this genome]
- GDP-Man biosynthesis, Fru-6P => GDP-Man (M01000)
